Peptidoglycan biosynthesis in Marinobacterium iners DSM 11526

Class: Cell wall biogenesis. Proteins placed by automatic annotation (unreviewed entries).

Member: D-alanine--D-alanine ligase (EC 6.3.2.4). Genes: ddl (SAMN02745729_11455, A0A1H4G5S3)
  2 D-alanine + ATP = D-alanyl-D-alanine + ADP + phosphate + H(+) [RHEA:11224]
Member: UDP-N-acetylmuramate dehydrogenase (EC 1.3.1.98). Genes: murB (SAMN02745729_103188, A0A1H4B5V4)
  UDP-N-acetyl-alpha-D-muramate + NADP(+) = UDP-N-acetyl-3-O-(1-carboxyvinyl)-alpha-D-glucosamine + NADPH + H(+) [RHEA:12248]
Member: glutamate racemase (EC 5.1.1.3). Genes: murI (SAMN02745729_1201, A0A1H4GVL9)
  L-glutamate = D-glutamate [RHEA:12813]
Member: UDP-N-acetylmuramoyl-L-alanine--D-glutamate ligase (EC 6.3.2.9). Genes: murD (SAMN02745729_11459, A0A1H4G633)
  UDP-N-acetyl-alpha-D-muramoyl-L-alanine + D-glutamate + ATP = UDP-N-acetyl-alpha-D-muramoyl-L-alanyl-D-glutamate + ADP + phosphate + H(+) [RHEA:16429]
Member: UDP-N-acetylglucosamine 1-carboxyvinyltransferase (EC 2.5.1.7). Genes: murA (SAMN02745729_101209, A0A1H3XNH5)
  phosphoenolpyruvate + UDP-N-acetyl-alpha-D-glucosamine = UDP-N-acetyl-3-O-(1-carboxyvinyl)-alpha-D-glucosamine + phosphate [RHEA:18681]
Member: UDP-N-acetylmuramate--L-alanine ligase (EC 6.3.2.8). Genes: murC (SAMN02745729_11456, A0A1H4G5R0)
  UDP-N-acetyl-alpha-D-muramate + L-alanine + ATP = UDP-N-acetyl-alpha-D-muramoyl-L-alanine + ADP + phosphate + H(+) [RHEA:23372]
Member: UDP-N-acetylmuramoyl-L-alanyl-D-glutamate--2,6-diaminopimelate ligase (EC 6.3.2.13). Genes: murE (SAMN02745729_11462, A0A1H4G8N8)
  UDP-N-acetyl-alpha-D-muramoyl-L-alanyl-D-glutamate + meso-2,6-diaminopimelate + ATP = UDP-N-acetyl-alpha-D-muramoyl-L-alanyl-gamma-D-glutamyl-meso-2,6-diaminopimelate + ADP + phosphate + H(+) [RHEA:23676]
Member: peptidoglycan glycosyltransferase (EC 2.4.99.28). Genes: mtgA (SAMN02745729_101174, A0A1H3XJT3), mrdB (SAMN02745729_101547, A0A1H3YQ36), SAMN02745729_11294 (A0A1H4FS40), ftsW (SAMN02745729_11458, A0A1H4G5V0), SAMN02745729_11713 (A0A1H4GLV2)
  [GlcNAc-(1->4)-Mur2Ac(oyl-L-Ala-gamma-D-Glu-L-Lys-D-Ala-D-Ala)](n)-di-trans,octa-cis-undecaprenyl diphosphate + beta-D-GlcNAc-(1->4)-Mur2Ac(oyl-L-Ala-gamma-D-Glu-L-Lys-D-Ala-D-Ala)-di-trans,octa-cis-undecaprenyl diphosphate = [GlcNAc-(1->4)-Mur2Ac(oyl-L-Ala-gamma-D-Glu-L-Lys-D-Ala-D-Ala)](n+1)-di-trans,octa-cis-undecaprenyl diphosphate + di-trans,octa-cis-undecaprenyl diphosphate + H(+) [RHEA:23708]
Member: UDP-N-acetylmuramoyl-tripeptide--D-alanyl-D-alanine ligase (EC 6.3.2.10). Genes: murF (SAMN02745729_11461, A0A1H4G615)
  D-alanyl-D-alanine + UDP-N-acetyl-alpha-D-muramoyl-L-alanyl-gamma-D-glutamyl-meso-2,6-diaminopimelate + ATP = UDP-N-acetyl-alpha-D-muramoyl-L-alanyl-gamma-D-glutamyl-meso-2,6-diaminopimeloyl-D-alanyl-D-alanine + ADP + phosphate + H(+) [RHEA:28374]
Member: phospho-N-acetylmuramoyl-pentapeptide-transferase (EC 2.7.8.13). Genes: mraY (SAMN02745729_11460, A0A1H4G6V5)
  UDP-N-acetyl-alpha-D-muramoyl-L-alanyl-gamma-D-glutamyl-meso-2,6-diaminopimeloyl-D-alanyl-D-alanine + di-trans,octa-cis-undecaprenyl phosphate = di-trans,octa-cis-undecaprenyl diphospho-N-acetyl-alpha-D-muramoyl-L-alanyl-D-glutamyl-meso-2,6-diaminopimeloyl-D-alanyl-D-alanine + UMP [RHEA:28386]
Member: undecaprenyldiphospho-muramoylpentapeptide beta-N-acetylglucosaminyltransferase (EC 2.4.1.227). Genes: murG (SAMN02745729_11457, A0A1H4G5V3)
  di-trans,octa-cis-undecaprenyl diphospho-N-acetyl-alpha-D-muramoyl-L-alanyl-D-glutamyl-meso-2,6-diaminopimeloyl-D-alanyl-D-alanine + UDP-N-acetyl-alpha-D-glucosamine = di-trans,octa-cis-undecaprenyl diphospho-[N-acetyl-alpha-D-glucosaminyl-(1->4)]-N-acetyl-alpha-D-muramoyl-L-alanyl-D-glutamyl-meso-2,6-diaminopimeloyl-D-alanyl-D-alanine + UDP + H(+) [RHEA:31227]
Other members. Genes: mrdA (SAMN02745729_101548, A0A1H3YPM9), SAMN02745729_101544 (A0A1H3YPR3), SAMN02745729_101559 (A0A1H3YRM2), SAMN02745729_103218 (A0A1H4B8V9), murJ (SAMN02745729_107153, A0A1H4E4Y0), SAMN02745729_1109 (A0A1H4F2D0), ftsI (SAMN02745729_11463, A0A1H4G6K9)
